Betaine biosynthesis via choline pathway in Poseidonocella pacifica

Class: Amine and polyamine biosynthesis. Proteins placed by automatic annotation (unreviewed entries).

Sub-pathway: betaine aldehyde from choline (cytochrome c reductase route)
Step 1 of 1: choline dehydrogenase (EC 1.1.99.1). Genes: SAMN05421688_1803 (A0A1I0X559)
  choline + A = betaine aldehyde + AH2 [RHEA:17433]

Not placed at a step:
Other members. Genes: betI (SAMN05421688_1806, A0A1I0X4F2)
